Terpenoid backbone biosynthesis in Lactobacillus sanfranciscensis TMW 1 2137
Subsystem of AGORA2 Lactobacillus sanfranciscensis TMW 1 2137, a genome-scale metabolic model of Lactobacillus sanfranciscensis TMW 1 2137, version 2.01. It holds 4 reactions and 1 gene.
Reactions are grouped by the subsystem they have in other AGORA2 strains.

- 2-trans,6-trans,10-trans-geranylgeranyl diphosphate(3-) + Isopentenyl diphosphate -> all-trans-Pentaprenyl diphosphate + Diphosphate in the cytoplasm. geranylgeranyltranstransferase (EC 2.5.1.81), encoded by BGL37_RS03615.
- Isopentenyl diphosphate + all-trans-Pentaprenyl diphosphate -> all-trans-Hexaprenyl diphosphate + Diphosphate in the cytoplasm. trans-pentaprenyltranstransferase (EC 2.5.1.90), encoded by BGL37_RS03615.
- all-trans-Hexaprenyl diphosphate + Isopentenyl diphosphate -> all-trans-Heptaprenyl diphosphate + Diphosphate in the cytoplasm. trans-hexaprenyltranstransferase (EC 2.5.1.30), encoded by BGL37_RS03615 and unknown gene.
- all-trans-Heptaprenyl diphosphate + Isopentenyl diphosphate -> all-trans-Octaprenyl diphosphate + Diphosphate in the cytoplasm. all-trans-Heptaprenyltransferase (EC 2.5.1.90), no gene assigned.